Organism: Callithrix jacchus

Receptors in cell-cell communication lists:
- CD36: listed by ConnectomeDB2025; inferred from the human pair; PMID 36178190

Ligand: SCRG1